Carotenoid biosynthesis in Halopiger xanaduensis SH-6
Subsystem of KBase model GCF_000217715.1, a genome-scale metabolic model of Halopiger xanaduensis SH-6. It holds 3 reactions and 1 gene.
The model file names no subsystems; reactions are grouped by the subsystem or pathway that their identifiers have in BiGG, VMH, KEGG or MetaCyc, so a group may be only a fragment of its pathway.

1. Geranylgeranyl-diphosphate:geranylgeranyl-diphosphate geranylgeranyltransferase (rxn01489_c0), EC 2.5.1.32, 2.5.1.99
   2 Geranylgeranyl diphosphate => PPi + H+ + Prephytoene diphosphate  (cytosol)
   Genes: HALXA_RS07580
   KEGG R02065

2. prephytoene diphosphate:geranylgeranyl-diphosphate geranylgeranyltransferase (rxn02945_c0), EC 2.5.1.32
   Prephytoene diphosphate => PPi + H+ + 15-cis-Phytoene  (cytosol)
   Genes: HALXA_RS07580
   KEGG R04218

3. prephytoene diphosphate:geranylgeranyl-diphosphate geranylgeranyltransferase (rxn05031_c0), EC 2.5.1.32
   Prephytoene diphosphate => PPi + H+ + Phytoene  (cytosol)
   Genes: HALXA_RS07580
   KEGG R07270